Organism: Shewanella piezotolerans WP3. Proteins placed by automatic annotation (unreviewed entries).

Member: cytochrome-c oxidase (EC 7.1.1.9). Genes: swp_2572 (B8CP67), swp_4145 (B8CT31), swp_4824 (B8CUX3)
  4 Fe(II)-[cytochrome c] + O2 + 8 H(+)(in) = 4 Fe(III)-[cytochrome c] + 2 H2O + 4 H(+)(out) [RHEA:11436]
Other members. Genes: swp_2575 (B8CP70)

Pathway: oxidative phosphorylation (energy metabolism) in Shewanella piezotolerans WP3.
